Phospholipid metabolism in Sporocytophaga myxococcoides

Class: Lipid metabolism. Proteins placed by automatic annotation (unreviewed entries).

Member: acyl phosphate:glycerol-3-phosphate acyltransferase (EC 2.3.1.275). Genes: plsY (MYP_4453, A0A098LM61)
  an acyl phosphate + sn-glycerol 3-phosphate = a 1-acyl-sn-glycero-3-phosphate + phosphate [RHEA:34075]
Member: phosphate acyltransferase (EC 2.3.1.274). Genes: plsX (MYP_2200, A0A098LEV8)
  a fatty acyl-[ACP] + phosphate = an acyl phosphate + holo-[ACP] [RHEA:42292]
